Pyrimidine metabolism - Xanthomonas cucurbitae
KEGG pathway xcz00240
Organism: Xanthomonas cucurbitae (Prokaryotes > Bacteria > other Gammaproteobacteria > Xanthomonas)
Derived from the reference map by orthology, which does not show that the pathway is active here.
Class: Metabolism > Nucleotide metabolism

Pyrimidine deoxyribonucleotide biosynthesis, UDP => dTTP (module M00938, complete in this genome)
1. UDP => dUDP. dUDP + Thioredoxin disulfide + H2O <=> Thioredoxin + UDP (R02018, EC 1.17.4.1). Catalysed by ribonucleoside-diphosphate reductase alpha chain: EBN15_18970; ribonucleoside-diphosphate reductase beta chain: EBN15_18965.
2. dUDP <=> dUTP. ATP + dUDP <=> ADP + dUTP (R02331, EC 2.7.4.6). Catalysed by nucleoside-diphosphate kinase: EBN15_11450.
3. dUTP => dUMP. dUTP + H2O <=> dUMP + Diphosphate (R02100, EC 3.6.1.23). Catalysed by dUTP diphosphatase: EBN15_18375.
4. dUMP => dTMP. dUMP + 5,10-Methylenetetrahydrofolate <=> Dihydrofolate + dTMP (R02101, EC 2.1.1.45). Catalysed by thymidylate synthase: EBN15_03260.
5. dTMP => dTDP. ATP + dTMP <=> ADP + dTDP (R02094, EC 2.7.4.9). Catalysed by dTMP kinase: EBN15_18675.
6. dTDP <=> dTTP. ATP + dTDP <=> ADP + dTTP (R02093, EC 2.7.4.6). Catalysed by nucleoside-diphosphate kinase: EBN15_11450.

Pyrimidine ribonucleotide biosynthesis, UMP => UDP/UTP,CDP/CTP (module M00052, complete in this genome)
1. UMP <=> UDP. ATP + UMP <=> ADP + UDP (R00158, EC 2.7.4.22). Catalysed by uridylate kinase: EBN15_05955.
2. UDP <=> UTP. ATP + UDP <=> ADP + UTP (R00156, EC 2.7.4.6). Catalysed by nucleoside-diphosphate kinase: EBN15_11450.
3. UTP => CTP. ATP + UTP + Ammonia <=> ADP + Orthophosphate + CTP (R00571, EC 6.3.4.2). Catalysed by CTP synthase: EBN15_07355. Alternatively: ATP + UTP + L-Glutamine + H2O <=> ADP + Orthophosphate + CTP + L-Glutamate (R00573, EC 6.3.4.2). Catalysed by CTP synthase: EBN15_07355.
4. CTP <=> CDP. ATP + CDP <=> ADP + CTP (R00570, EC 2.7.4.6). Catalysed by nucleoside-diphosphate kinase: EBN15_11450.

Deoxyribonucleotide biosynthesis, ADP/GDP/CDP/UDP => dATP/dGTP/dCTP/dUTP (module M00053, complete in this genome)
1. ADP => dADP. dADP + Thioredoxin disulfide + H2O <=> Thioredoxin + ADP (R02017, EC 1.17.4.1). Catalysed by ribonucleoside-diphosphate reductase alpha chain: EBN15_18970; ribonucleoside-diphosphate reductase beta chain: EBN15_18965.
2. dADP => dATP. ATP + dADP <=> ADP + dATP (R01137, EC 2.7.4.6). Catalysed by nucleoside-diphosphate kinase: EBN15_11450.
3. New starting compound: GDP => dGDP. dGDP + Thioredoxin disulfide + H2O <=> GDP + Thioredoxin (R02019, EC 1.17.4.1). Catalysed by ribonucleoside-diphosphate reductase alpha chain: EBN15_18970; ribonucleoside-diphosphate reductase beta chain: EBN15_18965.
4. dGDP => dGTP. ATP + dGDP <=> ADP + dGTP (R01857, EC 2.7.4.6). Catalysed by nucleoside-diphosphate kinase: EBN15_11450.
5. New starting compound: CDP => dCDP. dCDP + Thioredoxin disulfide + H2O <=> Thioredoxin + CDP (R02024, EC 1.17.4.1). Catalysed by ribonucleoside-diphosphate reductase alpha chain: EBN15_18970; ribonucleoside-diphosphate reductase beta chain: EBN15_18965.
6. dCDP <=> dCTP. ATP + dCDP <=> ADP + dCTP (R02326, EC 2.7.4.6). Catalysed by nucleoside-diphosphate kinase: EBN15_11450.
7. New starting compound: UDP => dUDP. Reaction R02018 (EBN15_18970, EBN15_18965), as in step 1 of module M00938.
8. dUDP <=> dUTP. Reaction R02331 (EBN15_11450), as in step 2 of module M00938.

Further reactions
* L-Glutamine => Carbamoyl phosphate. 2 ATP + L-Glutamine + HCO3- + H2O <=> 2 ADP + Orthophosphate + L-Glutamate + Carbamoyl phosphate (R00575, EC 6.3.5.5). Catalysed by carbamoyl-phosphate synthase large subunit: EBN15_07965; carbamoyl-phosphate synthase small subunit: EBN15_07950.
* Carbamoyl phosphate => N-Carbamoyl-L-aspartate. Carbamoyl phosphate + L-Aspartate <=> Orthophosphate + N-Carbamoyl-L-aspartate (R01397, EC 2.1.3.2). Catalysed by aspartate carbamoyltransferase catalytic subunit: EBN15_12555.
* N-Carbamoyl-L-aspartate <=> (S)-Dihydroorotate. (S)-Dihydroorotate + H2O <=> N-Carbamoyl-L-aspartate (R01993, EC 3.5.2.3). Catalysed by dihydroorotase: EBN15_10515.
* Orotate + 5-Phospho-alpha-D-ribose 1-diphosphate <=> Orotidine 5'-phosphate. Orotidine 5'-phosphate + Diphosphate <=> Orotate + 5-Phospho-alpha-D-ribose 1-diphosphate (R01870, EC 2.4.2.10). Catalysed by orotate phosphoribosyltransferase: EBN15_18320.
* Orotidine 5'-phosphate => UMP. Orotidine 5'-phosphate <=> UMP + CO2 (R00965, EC 4.1.1.23). Catalysed by orotidine-5'-phosphate decarboxylase: EBN15_19820.
* 3-Oxopropanoate => 3-Hydroxypropanoate. 3-Hydroxypropanoate + NADP+ <=> 3-Oxopropanoate + NADPH + H+ (R09289, EC 1.1.1.-). Catalysed by 3-hydroxypropanoate dehydrogenase: EBN15_16540.
* Uracil => UMP. UMP + Diphosphate <=> Uracil + 5-Phospho-alpha-D-ribose 1-diphosphate (R00966, EC 2.4.2.9). Catalysed by uracil phosphoribosyltransferase: EBN15_09730.
* UMP => Uridine. UMP + H2O <=> Uridine + Orthophosphate (R00963, EC 3.1.3.5). Catalysed by 5'-nucleotidase: EBN15_06780; 5'/3'-nucleotidase: surE (EBN15_07400).
* UMP => Uracil. UMP + H2O <=> Uracil + D-Ribose 5-phosphate (R12955, EC 3.2.2.10). Catalysed by pyrimidine/purine-5'-nucleotide nucleosidase: EBN15_08780.
* dUMP => dUDP. ATP + dUMP <=> ADP + dUDP (R02098, EC 2.7.4.9). Catalysed by dTMP kinase: EBN15_18675.
* dUMP => Deoxyuridine. dUMP + H2O <=> Deoxyuridine + Orthophosphate (R02102, EC 3.1.3.5). Catalysed by 5'-nucleotidase: EBN15_06780; 5'/3'-nucleotidase: surE.
* Deoxyuridine => dUMP. ATP + Deoxyuridine <=> ADP + dUMP (R02099, EC 2.7.1.21). Catalysed by thymidine kinase: EBN15_19845.
* dTMP => Thymidine. dTMP + H2O <=> Thymidine + Orthophosphate (R01569, EC 3.1.3.5). Catalysed by 5'-nucleotidase: EBN15_06780; 5'/3'-nucleotidase: surE.
* Thymidine => dTMP. ATP + Thymidine <=> ADP + dTMP (R01567, EC 2.7.1.21). Catalysed by thymidine kinase: EBN15_19845.
* dTMP => Thymine. dTMP + H2O <=> Thymine + 2-Deoxy-D-ribose 1-phosphate (R12956, EC 3.2.2.10). Catalysed by pyrimidine/purine-5'-nucleotide nucleosidase: EBN15_08780.
* dTTP => dTMP. dTTP + H2O <=> dTMP + Diphosphate (R11323, EC 3.6.1.-). Catalysed by nucleoside triphosphate pyrophosphatase: EBN15_11900.
* UTP => UMP. UTP + H2O <=> UMP + Diphosphate (R00662, EC 3.6.1.-). Catalysed by nucleoside triphosphate pyrophosphatase: EBN15_11900; UTP pyrophosphatase: EBN15_05665.
* CTP => CMP. CTP + H2O <=> CMP + Diphosphate (R00515, EC 3.6.1.-). Catalysed by nucleoside triphosphate pyrophosphatase: EBN15_11900.
* CMP => Cytosine. CMP + H2O <=> Cytosine + D-Ribose 5-phosphate (R00510, EC 3.2.2.10). Catalysed by pyrimidine/purine-5'-nucleotide nucleosidase: EBN15_08780.
* Cytosine => Uracil. Cytosine + H2O <=> Uracil + Ammonia (R00974, EC 3.5.4.1). Catalysed by cytosine/creatinine deaminase: EBN15_16210.
* CMP => Cytidine. CMP + H2O <=> Cytidine + Orthophosphate (R00511, EC 3.1.3.5). Catalysed by 5'-nucleotidase: EBN15_06780; 5'/3'-nucleotidase: surE.
* CMP <=> CDP. ATP + CMP <=> ADP + CDP (R00512, EC 2.7.4.25). Catalysed by CMP/dCMP kinase: EBN15_10840.
* dCMP => Deoxycytidine. dCMP + H2O <=> Deoxycytidine + Orthophosphate (R01664, EC 3.1.3.5). Catalysed by 5'-nucleotidase: EBN15_06780; 5'/3'-nucleotidase: surE.
* dCMP <=> dCDP. ATP + dCMP <=> ADP + dCDP (R01665, EC 2.7.4.25). Catalysed by CMP/dCMP kinase: EBN15_10840.
* 2'-Deoxy-5-hydroxymethylcytidine-5'-diphosphate => 2'-Deoxy-5-hydroxymethylcytidine-5'-triphosphate. 2'-Deoxy-5-hydroxymethylcytidine-5'-diphosphate + ATP <=> 2'-Deoxy-5-hydroxymethylcytidine-5'-triphosphate + ADP (R00139, EC 2.7.4.6). Catalysed by nucleoside-diphosphate kinase: EBN15_11450.
* dCTP => dUTP. dCTP + H2O <=> dUTP + Ammonia (R02325, EC 3.5.4.13). Catalysed by dCTP deaminase: EBN15_08450.
* 5-Methylcytosine => Thymine. 5-Methylcytosine + H2O <=> Thymine + Ammonia (R01411, EC 3.5.4.1). Catalysed by cytosine/creatinine deaminase: EBN15_16210.
* 3'-UMP => Uridine. 3'-UMP + H2O <=> Uridine + Orthophosphate (R01877, EC 3.1.3.6). Catalysed by 5'/3'-nucleotidase: surE.
* 3'-CMP => Cytidine. 3'-CMP + H2O <=> Cytidine + Orthophosphate (R02370, EC 3.1.3.6). Catalysed by 5'/3'-nucleotidase: surE.

Compounds on the reference map, across all species
UDP; DNA; RNA; CMP; CTP; L-Glutamine; UTP; Urea; beta-Alanine; UMP; Uracil; CDP; 5-Phospho-alpha-D-ribose 1-diphosphate; Carbamoyl phosphate; Thymine; Thymidine; 3-Oxopropanoate; dCMP; Orotate; Uridine; (S)-Dihydroorotate; dTDP; dTMP; dUMP; Cytosine; Malonate; 5,6-Dihydrouracil; N-Carbamoyl-L-aspartate; dCTP; dTTP; dUTP; Cytidine; Deoxyuridine; 2-Deoxy-D-ribose 1-phosphate; dCDP; Barbiturate; Deoxycytidine; 3',5'-Cyclic CMP; 3-Hydroxypropanoate; Orotidine 5'-phosphate; Pseudouridine 5'-phosphate; (R)-3-Amino-2-methylpropanoate; dUDP; 3'-UMP; Carbamate; Pseudouridine; Methylmalonate; 2',3'-Cyclic CMP; 2',3'-Cyclic UMP; 5-Methylcytosine; 3-Ureidopropionate; 5-Hydroxymethyldeoxycytidylate; 5-Methylbarbiturate; 3'-CMP; P1,P4-Bis(5'-uridyl) tetraphosphate; 2'-Deoxy-5-hydroxymethylcytidine-5'-diphosphate; 2'-Deoxy-5-hydroxymethylcytidine-5'-triphosphate; 3-Oxo-3-ureidopropanoate; (Z)-3-Ureidoacrylate peracid; (Z)-3-Peroxyaminoacrylate; Aminoacrylate; Ureidoacrylate; 3-Oxo-3-ureidoisobutyrate; (R)-5,6-Dihydrothymine; (R)-3-Ureidoisobutyrate; 3',5'-Cyclic UMP

Modules complete in this genome
* Pyrimidine ribonucleotide biosynthesis, UMP => UDP/UTP,CDP/CTP (M00052)
* Deoxyribonucleotide biosynthesis, ADP/GDP/CDP/UDP => dATP/dGTP/dCTP/dUTP (M00053)
* Pyrimidine deoxyribonucleotide biosynthesis, UDP => dTTP (M00938)

Related pathways
* Pentose phosphate pathway; Arginine biosynthesis; Alanine, aspartate and glutamate metabolism; Valine, leucine and isoleucine degradation; beta-Alanine metabolism
